beta-Alanine metabolism - Porphyromonas asaccharolytica
KEGG pathway pah00410
Organism: Porphyromonas asaccharolytica (Prokaryotes > Bacteria > Bacteroidota > Porphyromonas)
Genes are placed on KEGG's reference pathway by orthology. The organism may not use every step.
Class: Metabolism > Metabolism of other amino acids

## Reactions
Propanoyl-CoA <=> Propenoyl-CoA. Electron-transferring flavoprotein + Propanoyl-CoA <=> Reduced electron-transferring flavoprotein + Propenoyl-CoA (R04432, EC 1.3.8.1). Catalysed by butyryl-CoA dehydrogenase: Poras_0582.
beta-Alanine => Pantothenate. ATP + (R)-Pantoate + beta-Alanine <=> AMP + Diphosphate + Pantothenate (R02473, EC 6.3.2.1). Catalysed by pantoate--beta-alanine ligase: Poras_1593.
L-Aspartate => beta-Alanine. L-Aspartate <=> beta-Alanine + CO2 (R00489, EC 4.1.1.11). Catalysed by aspartate 1-decarboxylase: Poras_0185.
